Organism: Schistosoma mattheei. Proteins placed by automatic annotation (unreviewed entries).

Other members. Genes: SMTD_LOCUS12974 (A0A183PF38)

Pathway: pyridoxal 5'-phosphate salvage (cofactor metabolism) in Schistosoma mattheei.
